# C5-Branched dibasic acid metabolism - Cognatishimia activa
KEGG pathway cact00660
Organism: Cognatishimia activa (Prokaryotes > Bacteria > Alphaproteobacteria > Cognatishimia)
Genes are placed on KEGG's reference pathway by orthology. The organism may not use every step.
Only part of this genome's gene assignments is listed here.
Class: Metabolism > Carbohydrate metabolism

## Isoleucine biosynthesis, pyruvate => 2-oxobutanoate (module M00535, partly present)
1) Pyruvate => (R)-2-Methylmalate. Reaction R07399.
2) (R)-2-Methylmalate <=> 2-Methylmaleate. (R)-2-Methylmalate <=> 2-Methylmaleate + H2O (R03896, EC 4.2.1.35). Catalysed by 3-isopropylmalate/(R)-2-methylmalate dehydratase large subunit: leuC (HZ995_05155); 3-isopropylmalate/(R)-2-methylmalate dehydratase small subunit: leuD (HZ995_05160).
3) 2-Methylmaleate <=> D-erythro-3-Methylmalate. 2-Methylmaleate + H2O <=> D-erythro-3-Methylmalate (R03898, EC 4.2.1.35). Catalysed by 3-isopropylmalate/(R)-2-methylmalate dehydratase large subunit: leuC; 3-isopropylmalate/(R)-2-methylmalate dehydratase small subunit: leuD.
4) D-erythro-3-Methylmalate <=> 2-Oxobutanoate. 2-Oxobutanoate + CO2 + NADH + H+ <=> D-erythro-3-Methylmalate + NAD+ (R00994, EC 1.1.1.85). Catalysed by 3-isopropylmalate dehydrogenase: HZ995_04505, leuB (HZ995_05170).

## Further reactions
* Pyruvate => (S)-2-Acetolactate. (S)-2-Acetolactate + CO2 <=> 2 Pyruvate (R00226, EC 2.2.1.6). Catalysed by acetolactate synthase I/III small subunit: ilvN (HZ995_14415).
* Itaconate <=> Itaconyl-CoA. ATP + Itaconate + CoA <=> ADP + Orthophosphate + Itaconyl-CoA (R02404, EC 6.2.1.5). Catalysed by succinyl-CoA synthetase alpha subunit: sucD (HZ995_03685); succinyl-CoA synthetase beta subunit: sucC (HZ995_03680).
